Glycine biosynthesis in Pukyongiella litopenaei

Class: Amino-acid biosynthesis. Proteins placed by automatic annotation (unreviewed entries).

Sub-pathway: glycine from L-serine
Step 1 of 1: glycine hydroxymethyltransferase (EC 2.1.2.1). Genes: glyA (C6Y53_14300, A0A2S0MSF4)
  (6R)-5,10-methylene-5,6,7,8-tetrahydrofolate + glycine + H2O = (6S)-5,6,7,8-tetrahydrofolate + L-serine [RHEA:15481]
